L-proline degradation into L-glutamate in Streptomyces marincola

Class: Amino-acid degradation. Proteins placed by automatic annotation (unreviewed entries).

Sub-pathway: L-glutamate from L-proline
Step 1 of 2: proline dehydrogenase (EC 1.5.5.2). Genes: CAG99_05100 (A0A1W7CU92)
  L-proline + a quinone = (S)-1-pyrroline-5-carboxylate + a quinol + H(+) [RHEA:23784]
Step 2 of 2: L-glutamate gamma-semialdehyde dehydrogenase (EC 1.2.1.88). Genes: CAG99_05095 (A0A1W7CU06)
  L-glutamate 5-semialdehyde + NAD(+) + H2O = L-glutamate + NADH + 2 H(+) [RHEA:30235]
